Amino acid metabolism > biosynthesis > serine family > non-photorespiratory serine > phosphoserine phosphatase
Musa acuminata, MapMan bin assignment (PLAZA 5.0)

Identifier: 4.1.4.1.3
Parent bin: Amino acid metabolism > biosynthesis > serine family > non-photorespiratory serine

Genes assigned to this bin (2):
- Ma08_g28740
- Ma02_g08140
